Triacylglycerol biosynthesis in Rehaibacterium terrae

Class: Glycerolipid metabolism. Proteins placed by automatic annotation (unreviewed entries).

Member: diacylglycerol O-acyltransferase (EC 2.3.1.20). Genes: HNQ58_002631 (A0A7W7Y2M2)
  an acyl-CoA + a 1,2-diacyl-sn-glycerol = a triacyl-sn-glycerol + CoA [RHEA:10868]
